Organism: Camelina sativa

Inferred computationally, by protein orthology, from the curated rice pathway; names of forms and residue numbers follow that pathway's proteins.

Steps in order:

Reaction 1: Phenylalanine ammonia-lyase
L-Phe -> NH3 + trans-cinnamate
Location: cytosol
Catalyst: Homologues of phenylalanine ammonia-lyase (LOC_OS04G43760.1), phenylalanine ammonia-lyase activity (EC 4.3.1.24)
Where:
  L-Phe = L-phenylalanine zwitterion
  trans-cinnamate = trans-cinnamic acid
  Homologues of phenylalanine ammonia-lyase (LOC_OS04G43760.1) = any of PAL2, Csa04g050600, LOC104781181, LOC104711886, LOC104785814, LOC104761517, Csa07g019870, Csa15g012820, LOC104792487, Csa19g013900
Follows, from another pathway: aromatic amino acid transferase
Followed by: step 2

Reaction 2: Trans-cinnamate 4-monooxygenase
trans-cinnamate + O2 + NADPH + H+ -> H2O + NADP+ + 4-coumarate
Location: cytosol
Catalyst: Homologues of cytochrome P450 (LOC_OS05G25640.1), trans-cinnamate 4-monooxygenase activity (EC 1.14.14.91)
Where:
  4-coumarate = trans-4-coumaric acid
  Homologues of cytochrome P450 (LOC_OS05G25640.1) = any of Csa07g012660, Csa05g032270, LOC104749839

Members (13): Csa04g050600, Csa05g032270, Csa07g012660, Csa07g019870, Csa15g012820, Csa19g013900, LOC104711886, LOC104749839, LOC104761517, LOC104781181, LOC104785814, LOC104792487, PAL2

These steps make up the pathway: Phenylpropanoid biosynthesis, initial reactions
Plant Reactome R-CST-1119582; GO: coumarin biosynthetic process (GO:0009805)

Part of: Secondary metabolism